# Protein modification > glycosylation > N-linked glycosylation > complex N-glycan maturation > class-II glucosidase II heterodimer

Organism: Pisum sativum
Source: MapMan bin assignment (PLAZA 5.0)

Protein modification > glycosylation > N-linked glycosylation > complex N-glycan maturation > class-II glucosidase II heterodimer > subunit alpha (1):
Psat5g086880

Protein modification > glycosylation > N-linked glycosylation > complex N-glycan maturation > class-II glucosidase II heterodimer > subunit beta (1):
Psat7g133280

Identifier: 18.1.1.6.2
Parent bin: Protein modification > glycosylation > N-linked glycosylation > complex N-glycan maturation
Child terms with annotated genes: Protein modification > glycosylation > N-linked glycosylation > complex N-glycan maturation > class-II glucosidase II heterodimer > subunit alpha (1); Protein modification > glycosylation > N-linked glycosylation > complex N-glycan maturation > class-II glucosidase II heterodimer > subunit beta (1)
